MapMan bin: Protein biosynthesis > organelle machinery > plastidial ribosome > small ribosomal subunit proteome > component psRPS20
Species: Acer truncatum
Database: MapMan bin assignment (PLAZA 5.0)
Identifier: 17.7.2.2.20
Parent bin: Protein biosynthesis > organelle machinery > plastidial ribosome > small ribosomal subunit proteome

Genes assigned to this bin (1):
- Atru.chr2.2408
